Organism: Savagea serpentis. Proteins placed by automatic annotation (unreviewed entries).

Sub-pathway: L-valine from pyruvate
Step 1 of 4: acetolactate synthase (EC 2.2.1.6). Genes: ilvB (IRY55_08235, A0A8J7G4Q1), ilvN (IRY55_08230, A0A8J7G6S1)
  2 pyruvate + H(+) = (2S)-2-acetolactate + CO2 [RHEA:25249]
Step 2 of 4: ketol-acid reductoisomerase (NADP(+)) (EC 1.1.1.86); ketol-acid reductoisomerase [NAD(P)(+)] (EC 1.1.1.383). Genes: ilvC (IRY55_08225, A0A8J7GBX5)
  (2R)-2,3-dihydroxy-3-methylbutanoate + NADP(+) = (2S)-2-acetolactate + NADPH + H(+) [RHEA:22068]
  (2R,3R)-2,3-dihydroxy-3-methylpentanoate + NADP(+) = (S)-2-ethyl-2-hydroxy-3-oxobutanoate + NADPH + H(+) [RHEA:13493]
Step 3 of 4: dihydroxy-acid dehydratase (EC 4.2.1.9). Genes: ilvD (IRY55_08240, A0A8J7G8X5)
  (2R)-2,3-dihydroxy-3-methylbutanoate = 3-methyl-2-oxobutanoate + H2O [RHEA:24809]
  (2R,3R)-2,3-dihydroxy-3-methylpentanoate = (S)-3-methyl-2-oxopentanoate + H2O [RHEA:27694]
Step 4 of 4: branched-chain-amino-acid transaminase (EC 2.6.1.42). Genes: IRY55_05320 (A0A8J7GJ26)
  L-leucine + 2-oxoglutarate = 4-methyl-2-oxopentanoate + L-glutamate [RHEA:18321]
  L-isoleucine + 2-oxoglutarate = (S)-3-methyl-2-oxopentanoate + L-glutamate [RHEA:24801]
  L-valine + 2-oxoglutarate = 3-methyl-2-oxobutanoate + L-glutamate [RHEA:24813]

Pathway: L-valine biosynthesis (amino-acid biosynthesis) in Savagea serpentis.
